Cholesterol metabolism in Sander lucioperca

Class: Steroid metabolism. Proteins placed by automatic annotation (unreviewed entries).

Member. Genes: star2 (A0A8C9XS65), star (A0A8D0B113)
  cholesterol(in) = cholesterol(out) [RHEA:39747]
Member: adrenodoxin-NADP(+) reductase (EC 1.18.1.6). Genes: fdxr (A0A8D0ACK9)
  2 reduced [adrenodoxin] + NADP(+) + H(+) = 2 oxidized [adrenodoxin] + NADPH [RHEA:42312]
Member: glucosylceramidase (EC 3.2.1.45); galactosylceramidase (EC 3.2.1.46). Genes: gba1 (A0A8C9XJS8)
  a beta-D-glucosyl-(1<->1')-N-acylsphing-4-enine + cholesterol = cholesteryl 3-beta-D-glucoside + an N-acylsphing-4-enine [RHEA:58264]
  a beta-D-glucosyl-(1<->1')-N-acylsphing-4-enine + H2O = an N-acylsphing-4-enine + D-glucose [RHEA:13269]
  1-(beta-D-galactosyl)-N-dodecanoylsphing-4-enine + cholesterol = cholesteryl 3-beta-D-galactoside + N-dodecanoylsphing-4-enine [RHEA:70255]
  a beta-D-galactosyl-(1<->1')-N-acylsphing-4-enine + cholesterol = cholesteryl 3-beta-D-galactoside + an N-acylsphing-4-enine [RHEA:70235]
  cholesteryl 3-beta-D-glucoside + H2O = cholesterol + D-glucose [RHEA:11956]
  beta-D-glucosyl-N-(9Z-octadecenoyl)-sphing-4E-enine + cholesterol = N-(9Z-octadecenoyl)-sphing-4-enine + cholesteryl 3-beta-D-glucoside [RHEA:58324]
  a beta-D-galactosyl-(1<->1')-N-acylsphing-4-enine + H2O = D-galactose + an N-acylsphing-4-enine [RHEA:14297]
  beta-D-xylosyl-(1<->1')-N-(9Z-octadecenoyl)-sphing-4-enine + cholesterol = cholesteryl 3-beta-D-xyloside + N-(9Z-octadecenoyl)-sphing-4-enine [RHEA:70251]
  beta-D-glucosyl-(1<->1)-N-octadecanoylsphing-4-enine + cholesterol = cholesteryl 3-beta-D-glucoside + N-octadecanoylsphing-4-enine [RHEA:70311]
  beta-D-glucosyl-N-dodecanoylsphing-4-enine + cholesterol = N-dodecanoylsphing-4-enine + cholesteryl 3-beta-D-glucoside [RHEA:70307]
  beta-D-glucosyl-N-octanoylsphing-4E-enine + cholesterol = N-octanoylsphing-4-enine + cholesteryl 3-beta-D-glucoside [RHEA:70303]
  beta-D-glucosyl-(1<->1')-N-(15Z-tetracosenoyl)-sphing-4-enine + cholesterol = N-(15Z-tetracosenoyl)-sphing-4-enine + cholesteryl 3-beta-D-glucoside [RHEA:70315]
  a beta-D-xylosyl-(1<->1')-N-acylsphing-4-enine + cholesterol = cholesteryl 3-beta-D-xyloside + an N-acylsphing-4-enine [RHEA:70239]
Member: galactosylceramidase (EC 3.2.1.46); glucosylceramidase (EC 3.2.1.45). Genes: gba1 (A0A8D0CUD6)
  beta-D-glucosyl-N-(9Z-octadecenoyl)-sphing-4E-enine + cholesterol = N-(9Z-octadecenoyl)-sphing-4-enine + cholesteryl 3-beta-D-glucoside [RHEA:58324]
  a beta-D-galactosyl-(1<->1')-N-acylsphing-4-enine + H2O = D-galactose + an N-acylsphing-4-enine [RHEA:14297]
  cholesteryl 3-beta-D-glucoside + H2O = cholesterol + D-glucose [RHEA:11956]
  a beta-D-glucosyl-(1<->1')-N-acylsphing-4-enine + cholesterol = cholesteryl 3-beta-D-glucoside + an N-acylsphing-4-enine [RHEA:58264]
  a beta-D-galactosyl-(1<->1')-N-acylsphing-4-enine + cholesterol = cholesteryl 3-beta-D-galactoside + an N-acylsphing-4-enine [RHEA:70235]
  a beta-D-glucosyl-(1<->1')-N-acylsphing-4-enine + H2O = an N-acylsphing-4-enine + D-glucose [RHEA:13269]
  1-(beta-D-galactosyl)-N-dodecanoylsphing-4-enine + cholesterol = cholesteryl 3-beta-D-galactoside + N-dodecanoylsphing-4-enine [RHEA:70255]
  beta-D-glucosyl-(1<->1)-N-octadecanoylsphing-4-enine + cholesterol = cholesteryl 3-beta-D-glucoside + N-octadecanoylsphing-4-enine [RHEA:70311]
  beta-D-glucosyl-N-dodecanoylsphing-4-enine + cholesterol = N-dodecanoylsphing-4-enine + cholesteryl 3-beta-D-glucoside [RHEA:70307]
  beta-D-xylosyl-(1<->1')-N-(9Z-octadecenoyl)-sphing-4-enine + cholesterol = cholesteryl 3-beta-D-xyloside + N-(9Z-octadecenoyl)-sphing-4-enine [RHEA:70251]
  a beta-D-xylosyl-(1<->1')-N-acylsphing-4-enine + cholesterol = cholesteryl 3-beta-D-xyloside + an N-acylsphing-4-enine [RHEA:70239]
  beta-D-glucosyl-N-octanoylsphing-4E-enine + cholesterol = N-octanoylsphing-4-enine + cholesteryl 3-beta-D-glucoside [RHEA:70303]
  beta-D-glucosyl-(1<->1')-N-(15Z-tetracosenoyl)-sphing-4-enine + cholesterol = N-(15Z-tetracosenoyl)-sphing-4-enine + cholesteryl 3-beta-D-glucoside [RHEA:70315]
Member: galactosylceramidase (EC 3.2.1.46); glucosylceramidase (EC 3.2.1.45). Genes: gba1 (A0A8C9XJV6)
  beta-D-glucosyl-N-(9Z-octadecenoyl)-sphing-4E-enine + cholesterol = N-(9Z-octadecenoyl)-sphing-4-enine + cholesteryl 3-beta-D-glucoside [RHEA:58324]
  1-(beta-D-galactosyl)-N-dodecanoylsphing-4-enine + cholesterol = cholesteryl 3-beta-D-galactoside + N-dodecanoylsphing-4-enine [RHEA:70255]
  a beta-D-galactosyl-(1<->1')-N-acylsphing-4-enine + H2O = D-galactose + an N-acylsphing-4-enine [RHEA:14297]
  a beta-D-glucosyl-(1<->1')-N-acylsphing-4-enine + cholesterol = cholesteryl 3-beta-D-glucoside + an N-acylsphing-4-enine [RHEA:58264]
  a beta-D-galactosyl-(1<->1')-N-acylsphing-4-enine + cholesterol = cholesteryl 3-beta-D-galactoside + an N-acylsphing-4-enine [RHEA:70235]
  a beta-D-glucosyl-(1<->1')-N-acylsphing-4-enine + H2O = an N-acylsphing-4-enine + D-glucose [RHEA:13269]
  cholesteryl 3-beta-D-glucoside + H2O = cholesterol + D-glucose [RHEA:11956]
  beta-D-glucosyl-(1<->1)-N-octadecanoylsphing-4-enine + cholesterol = cholesteryl 3-beta-D-glucoside + N-octadecanoylsphing-4-enine [RHEA:70311]
  beta-D-xylosyl-(1<->1')-N-(9Z-octadecenoyl)-sphing-4-enine + cholesterol = cholesteryl 3-beta-D-xyloside + N-(9Z-octadecenoyl)-sphing-4-enine [RHEA:70251]
  beta-D-glucosyl-N-octanoylsphing-4E-enine + cholesterol = N-octanoylsphing-4-enine + cholesteryl 3-beta-D-glucoside [RHEA:70303]
  beta-D-glucosyl-(1<->1')-N-(15Z-tetracosenoyl)-sphing-4-enine + cholesterol = N-(15Z-tetracosenoyl)-sphing-4-enine + cholesteryl 3-beta-D-glucoside [RHEA:70315]
  a beta-D-xylosyl-(1<->1')-N-acylsphing-4-enine + cholesterol = cholesteryl 3-beta-D-xyloside + an N-acylsphing-4-enine [RHEA:70239]
  beta-D-glucosyl-N-dodecanoylsphing-4-enine + cholesterol = N-dodecanoylsphing-4-enine + cholesteryl 3-beta-D-glucoside [RHEA:70307]
Member: glucosylceramidase (EC 3.2.1.45); galactosylceramidase (EC 3.2.1.46). Genes: gba1 (A0A8C9XQP8)
  1-(beta-D-galactosyl)-N-dodecanoylsphing-4-enine + cholesterol = cholesteryl 3-beta-D-galactoside + N-dodecanoylsphing-4-enine [RHEA:70255]
  a beta-D-galactosyl-(1<->1')-N-acylsphing-4-enine + cholesterol = cholesteryl 3-beta-D-galactoside + an N-acylsphing-4-enine [RHEA:70235]
  beta-D-glucosyl-N-(9Z-octadecenoyl)-sphing-4E-enine + cholesterol = N-(9Z-octadecenoyl)-sphing-4-enine + cholesteryl 3-beta-D-glucoside [RHEA:58324]
  cholesteryl 3-beta-D-glucoside + H2O = cholesterol + D-glucose [RHEA:11956]
  a beta-D-glucosyl-(1<->1')-N-acylsphing-4-enine + H2O = an N-acylsphing-4-enine + D-glucose [RHEA:13269]
  a beta-D-galactosyl-(1<->1')-N-acylsphing-4-enine + H2O = D-galactose + an N-acylsphing-4-enine [RHEA:14297]
  a beta-D-glucosyl-(1<->1')-N-acylsphing-4-enine + cholesterol = cholesteryl 3-beta-D-glucoside + an N-acylsphing-4-enine [RHEA:58264]
  beta-D-xylosyl-(1<->1')-N-(9Z-octadecenoyl)-sphing-4-enine + cholesterol = cholesteryl 3-beta-D-xyloside + N-(9Z-octadecenoyl)-sphing-4-enine [RHEA:70251]
  beta-D-glucosyl-N-dodecanoylsphing-4-enine + cholesterol = N-dodecanoylsphing-4-enine + cholesteryl 3-beta-D-glucoside [RHEA:70307]
  beta-D-glucosyl-N-octanoylsphing-4E-enine + cholesterol = N-octanoylsphing-4-enine + cholesteryl 3-beta-D-glucoside [RHEA:70303]
  beta-D-glucosyl-(1<->1')-N-(15Z-tetracosenoyl)-sphing-4-enine + cholesterol = N-(15Z-tetracosenoyl)-sphing-4-enine + cholesteryl 3-beta-D-glucoside [RHEA:70315]
  a beta-D-xylosyl-(1<->1')-N-acylsphing-4-enine + cholesterol = cholesteryl 3-beta-D-xyloside + an N-acylsphing-4-enine [RHEA:70239]
  beta-D-glucosyl-(1<->1)-N-octadecanoylsphing-4-enine + cholesterol = cholesteryl 3-beta-D-glucoside + N-octadecanoylsphing-4-enine [RHEA:70311]
Member: glucosylceramidase (EC 3.2.1.45); galactosylceramidase (EC 3.2.1.46). Genes: gba1 (A0A8C9XM93)
  1-(beta-D-galactosyl)-N-dodecanoylsphing-4-enine + cholesterol = cholesteryl 3-beta-D-galactoside + N-dodecanoylsphing-4-enine [RHEA:70255]
  a beta-D-galactosyl-(1<->1')-N-acylsphing-4-enine + cholesterol = cholesteryl 3-beta-D-galactoside + an N-acylsphing-4-enine [RHEA:70235]
  beta-D-glucosyl-N-(9Z-octadecenoyl)-sphing-4E-enine + cholesterol = N-(9Z-octadecenoyl)-sphing-4-enine + cholesteryl 3-beta-D-glucoside [RHEA:58324]
  cholesteryl 3-beta-D-glucoside + H2O = cholesterol + D-glucose [RHEA:11956]
  a beta-D-glucosyl-(1<->1')-N-acylsphing-4-enine + H2O = an N-acylsphing-4-enine + D-glucose [RHEA:13269]
  a beta-D-galactosyl-(1<->1')-N-acylsphing-4-enine + H2O = D-galactose + an N-acylsphing-4-enine [RHEA:14297]
  a beta-D-glucosyl-(1<->1')-N-acylsphing-4-enine + cholesterol = cholesteryl 3-beta-D-glucoside + an N-acylsphing-4-enine [RHEA:58264]
  beta-D-xylosyl-(1<->1')-N-(9Z-octadecenoyl)-sphing-4-enine + cholesterol = cholesteryl 3-beta-D-xyloside + N-(9Z-octadecenoyl)-sphing-4-enine [RHEA:70251]
  beta-D-glucosyl-(1<->1)-N-octadecanoylsphing-4-enine + cholesterol = cholesteryl 3-beta-D-glucoside + N-octadecanoylsphing-4-enine [RHEA:70311]
  beta-D-glucosyl-N-octanoylsphing-4E-enine + cholesterol = N-octanoylsphing-4-enine + cholesteryl 3-beta-D-glucoside [RHEA:70303]
  beta-D-glucosyl-(1<->1')-N-(15Z-tetracosenoyl)-sphing-4-enine + cholesterol = N-(15Z-tetracosenoyl)-sphing-4-enine + cholesteryl 3-beta-D-glucoside [RHEA:70315]
  beta-D-glucosyl-N-dodecanoylsphing-4-enine + cholesterol = N-dodecanoylsphing-4-enine + cholesteryl 3-beta-D-glucoside [RHEA:70307]
  a beta-D-xylosyl-(1<->1')-N-acylsphing-4-enine + cholesterol = cholesteryl 3-beta-D-xyloside + an N-acylsphing-4-enine [RHEA:70239]
